Pathway: Tryptophan metabolism - Pantoea allii
KEGG pathway palt00380
Organism: Pantoea allii (Prokaryotes > Bacteria > Enterobacteria > Pantoea)
Genes are placed on KEGG's reference pathway by orthology. The organism may not use every step.
Only part of this genome's gene assignments is listed here.
Class: Metabolism > Amino acid metabolism

## Reactions
  3-Hydroxyanthranilate => Cinnavalininate. 2 3-Hydroxyanthranilate + 4 Oxygen <=> Cinnavalininate + 2 Superoxide + 2 Hydrogen peroxide + 2 H+ (R02670, EC 1.11.1.21). Catalysed by catalase-peroxidase: katG (ACRPH8_17590).
  2-Oxoadipate => Glutaryl-CoA. 2-Oxoadipate + CoA + NAD+ <=> Glutaryl-CoA + CO2 + NADH + H+ (R01933, EC 1.2.1.-). Catalysed by dihydrolipoyl dehydrogenase: lpdA (ACRPH8_18230); 2-oxoglutarate dehydrogenase E2 component (dihydrolipoamide succinyltransferase): odhB (ACRPH8_15910).
  Crotonoyl-CoA => (S)-3-Hydroxybutanoyl-CoA. (S)-3-Hydroxybutanoyl-CoA <=> Crotonoyl-CoA + H2O (R03026, EC 4.2.1.17). Catalysed by 3-hydroxyacyl-CoA dehydrogenase / enoyl-CoA hydratase / 3-hydroxybutyryl-CoA epimerase: fadJ (ACRPH8_06995); 3-hydroxyacyl-CoA dehydrogenase / enoyl-CoA hydratase / 3-hydroxybutyryl-CoA epimerase / enoyl-CoA isomerase: fadB (ACRPH8_20985).
  (S)-3-Hydroxybutanoyl-CoA => Acetoacetyl-CoA. (S)-3-Hydroxybutanoyl-CoA + NAD+ <=> Acetoacetyl-CoA + NADH + H+ (R01975, EC 1.1.1.35). Catalysed by 3-hydroxyacyl-CoA dehydrogenase / enoyl-CoA hydratase / 3-hydroxybutyryl-CoA epimerase: fadJ; 3-hydroxyacyl-CoA dehydrogenase / enoyl-CoA hydratase / 3-hydroxybutyryl-CoA epimerase / enoyl-CoA isomerase: fadB.
